Oxidative phosphorylation - Candidatus Rhodoluna planktonica
KEGG pathway rpla00190
Organism: Candidatus Rhodoluna planktonica (Prokaryotes > Bacteria > Actinomycetota > Rhodoluna)
Genes are placed on KEGG's reference pathway by orthology. The organism may not use every step.
Class: Metabolism > Energy metabolism

Reactions
Succinate + Quinone => Fumarate + Hydroquinone. Quinone + Succinate <=> Hydroquinone + Fumarate (R02164, EC 1.3.5.1). Catalysed by succinate dehydrogenase flavoprotein subunit: A4Z71_05540; succinate dehydrogenase iron-sulfur subunit: A4Z71_05545; succinate dehydrogenase cytochrome b subunit: A4Z71_05530; succinate dehydrogenase membrane anchor subunit: A4Z71_05535.

Other genes on the map
A4Z71_01880: NADH dehydrogenase [K03885; EC 1.6.5.9]
A4Z71_04025: ubiquinol-cytochrome C reductase [K03890; EC 7.1.1.8]
A4Z71_04030: ubiquinol-cytochrome c reductase cytochrome b subunit [K03891; EC 7.1.1.8]
A4Z71_04020: cystathionine beta-lyase [K03889; EC 7.1.1.8]
A4Z71_03795: protoheme IX farnesyltransferase [K02257; EC 2.5.1.141]
A4Z71_04045: hypothetical protein [K27109; EC 7.1.1.9]
A4Z71_04015: cytochrome B [K02276; EC 7.1.1.9]
A4Z71_04050: cytochrome ubiquinol oxidase subunit I [K02274; EC 7.1.1.9]
A4Z71_04055: cytochrome C oxidase subunit II [K02275; EC 7.1.1.9]
A4Z71_03805: hypothetical protein [K02259; EC 1.17.99.9]
A4Z71_02870: cytochrome BD ubiquinol oxidase subunit I [K00425; EC 7.1.1.7]
A4Z71_02875: cytochrome C oxidase assembly protein [K00426; EC 7.1.1.7]
A4Z71_04770: F0F1 ATP synthase subunit alpha [K02111; EC 7.1.2.2, 7.2.2.1]
A4Z71_04760: F0F1 ATP synthase subunit beta [K02112; EC 7.1.2.2, 7.2.2.1]
A4Z71_04765: F0F1 ATP synthase subunit gamma [K02115]
A4Z71_04775: hypothetical protein [K02113]
A4Z71_04755: F0F1 ATP synthase subunit epsilon [K02114]
A4Z71_04790: F0F1 ATP synthase subunit A [K02108]
A4Z71_04780: F0F1 ATP synthase subunit B [K02109]
A4Z71_04785: ATP F0F1 synthase subunit C [K02110]
A4Z71_00630: inorganic pyrophosphatase [K01507; EC 3.6.1.1]
A4Z71_01535: RNA degradosome polyphosphate kinase [K00937; EC 2.7.4.1]

Modules complete in this genome
Succinate dehydrogenase, prokaryotes (M00149)
Cytochrome bc1 complex respiratory unit (M00151)
Cytochrome c oxidase, prokaryotes (M00155)
F-type ATPase, prokaryotes and chloroplasts (M00157)
